N(7)-methylguanine-tRNA biosynthesis in Paenibacillus kribbensis

Class: tRNA modification. Proteins placed by automatic annotation (unreviewed entries).

Member: tRNA (guanine(46)-N(7))-methyltransferase (EC 2.1.1.33). Genes: trmB (B4V02_17865, A0A222WRA6)
  guanosine(46) in tRNA + S-adenosyl-L-methionine = N(7)-methylguanosine(46) in tRNA + S-adenosyl-L-homocysteine [RHEA:42708]
